Organism: Acidocella aminolytica 101 = DSM 11237. Proteins placed by automatic annotation (unreviewed entries).

Member: UDP-glucose 4-epimerase (EC 5.1.3.2). Genes: Aam_007_078 (A0A0D6PBQ5)
  UDP-alpha-D-glucose = UDP-alpha-D-galactose [RHEA:22168]

Pathway: galactose metabolism (carbohydrate metabolism) in Acidocella aminolytica 101 = DSM 11237.
